One subsystem of EMBL GEMs Massilia timonae NEU, a genome-scale metabolic model of Massilia timonae NEU: 5 reactions and 2 genes.
The model file names no subsystems; reactions are grouped by the subsystem or pathway that their identifiers have in BiGG, VMH, KEGG or MetaCyc, so a group may be only a fragment of its pathway.

1. 3 4 dihydroxyphenylacetate 2 3 dioxygenase, EC 1.13.11.15
   O2 + 3-4-Dihydroxyphenylacetate → H+ + 2-Hydroxy-5-carboxymethylmuconate-Semialdehyde  (cytosol)

2. 4 carboxy 2 hydroxymuconate 6 semialdehyde dehydrogenase, EC 1.2.1.60
   H2O + NAD+ + 2-Hydroxy-5-carboxymethylmuconate-Semialdehyde → 2 H+ + NADH + 5-Carboxymethyl-2-hydroxymuconate  (cytosol)

3. 5 carboxy 2 oxohept 3 enedioate decarboxylation
   H+ + 5-Carboxy-2-oxohept-3-enedioate → CO2 + 2-Hydroxyhepta-2-4-dienedioate  (cytosol)
   Genes: WP_071360285.1 or WP_071361322.1

4. 2hh24dd hydratase
   H2O + 2-Hydroxyhepta-2-4-dienedioate → 4-Hydroxy-2-ketopimelate  (cytosol)

5. 4h2kpi Lyase, EC 4.1.2.52
   4-Hydroxy-2-ketopimelate → Pyruvate + Succinic semialdehyde  (cytosol)

Subsystem: 4 hydroxyphenylacetate catabolism